L-valine biosynthesis in Streptomyces diacarni

Class: Amino-acid biosynthesis. Proteins placed by automatic annotation (unreviewed entries).

Sub-pathway: L-valine from pyruvate
Step 1 of 4: acetolactate synthase (EC 2.2.1.6). Genes: DTL70_24345 (A0A367EP26), DTL70_24350 (A0A367EQH3)
  2 pyruvate + H(+) = (2S)-2-acetolactate + CO2 [RHEA:25249]
Step 2 of 4: ketol-acid reductoisomerase (NADP(+)) (EC 1.1.1.86); ketol-acid reductoisomerase [NAD(P)(+)] (EC 1.1.1.383). Genes: ilvC (DTL70_24355, A0A367EP13)
  (2R)-2,3-dihydroxy-3-methylbutanoate + NADP(+) = (2S)-2-acetolactate + NADPH + H(+) [RHEA:22068]
  (2R,3R)-2,3-dihydroxy-3-methylpentanoate + NADP(+) = (S)-2-ethyl-2-hydroxy-3-oxobutanoate + NADPH + H(+) [RHEA:13493]
Step 3 of 4: dihydroxy-acid dehydratase (EC 4.2.1.9). Genes: ilvD (DTL70_12550, A0A367EZE0)
  (2R,3R)-2,3-dihydroxy-3-methylpentanoate = (S)-3-methyl-2-oxopentanoate + H2O [RHEA:27694]
  (2R)-2,3-dihydroxy-3-methylbutanoate = 3-methyl-2-oxobutanoate + H2O [RHEA:24809]
Step 4 of 4: branched-chain-amino-acid transaminase (EC 2.6.1.42). Genes: DTL70_24385 (A0A367EP96)
  L-leucine + 2-oxoglutarate = 4-methyl-2-oxopentanoate + L-glutamate [RHEA:18321]
  L-isoleucine + 2-oxoglutarate = (S)-3-methyl-2-oxopentanoate + L-glutamate [RHEA:24801]
  L-valine + 2-oxoglutarate = 3-methyl-2-oxobutanoate + L-glutamate [RHEA:24813]
Step 4 of 4: branched-chain-amino-acid transaminase (EC 2.6.1.42). Genes: DTL70_10640 (A0A367F4J6)
  L-leucine + 2-oxoglutarate = 4-methyl-2-oxopentanoate + L-glutamate [RHEA:18321]
  L-valine + 2-oxoglutarate = 3-methyl-2-oxobutanoate + L-glutamate [RHEA:24813]
  L-isoleucine + 2-oxoglutarate = (S)-3-methyl-2-oxopentanoate + L-glutamate [RHEA:24801]
Step 4 of 4: branched-chain-amino-acid transaminase (EC 2.6.1.42). Genes: DTL70_31075 (A0A367E8H5)
  L-isoleucine + 2-oxoglutarate = (S)-3-methyl-2-oxopentanoate + L-glutamate [RHEA:24801]
  L-valine + 2-oxoglutarate = 3-methyl-2-oxobutanoate + L-glutamate [RHEA:24813]
  L-leucine + 2-oxoglutarate = 4-methyl-2-oxopentanoate + L-glutamate [RHEA:18321]
